One subsystem of AGORA2 Alistipes onderdonkii ERR2221102, a genome-scale metabolic model of Alistipes onderdonkii ERR2221102, version 2.01: 22 reactions and 24 genes.

reaction | equation | compartment | EC | gene rule | PMID
Acetyl Coenzyme A Synthetase | Acetate + ATP + CoA → Acetyl-CoA + AMP + Diphosphate | cytosol | 6.2.1.1 | - | -
alcohol dehydrogenase (ethanol) | Ethanol + NAD+ ⇌ Acetaldehyde + H+ + NADH | cytosol | 1.1.1.1, 1.1.1.71 | ERR2221102.contigs.RAST.CDS.2525 | -
Enolase | D-Glycerate 2-phosphate ⇌ H2O + Phosphoenolpyruvate | cytosol | 4.2.1.11 | ERR2221102.contigs.RAST.CDS.1322 | -
Pyruvate Kinase | ADP + H+ + Phosphoenolpyruvate → ATP + Pyruvate | cytosol | 2.7.1.40 | ERR2221102.contigs.RAST.CDS.1379 | -
Pyruvate,phosphate dikinase. | ATP + phosphate + Pyruvate → AMP + H+ + Phosphoenolpyruvate + Diphosphate | cytosol | 2.7.9.1 | ERR2221102.contigs.RAST.CDS.1697 | -
phosphoenolpyruvate synthase | ATP + H2O + Pyruvate → AMP + 2 H+ + Phosphoenolpyruvate + phosphate | cytosol | 2.7.9.2 | ERR2221102.contigs.RAST.CDS.1465 | -
aldose 1-epimerase (glucose), reversible | beta D-glucose ⇌ D-glucose | cytosol | 5.1.3.3 | ERR2221102.contigs.RAST.CDS.1843 or ERR2221102.contigs.RAST.CDS.1919 or ERR2221102.contigs.RAST.CDS.154 | -
Hexokinase (D-Glucose:ATP) | ATP + D-glucose → ADP + D-Glucose 6-phosphate + H+ | cytosol | 2.7.1.1, 2.7.1.2 | ERR2221102.contigs.RAST.CDS.601 or ERR2221102.contigs.RAST.CDS.2230 | -
alpha-D-Glucose 6-phosphate ketol-isomerase | D-Glucose 6-phosphate ⇌ beta-D-glucose 6-phosphate | cytosol | 5.3.1.9 | ERR2221102.contigs.RAST.CDS.1455 | -
beta-D-Glucose 6-phosphate ketol-isomerase | beta-D-glucose 6-phosphate ⇌ D-Fructose 6-phosphate | cytosol | 5.3.1.9 | ERR2221102.contigs.RAST.CDS.1455 | -
Phosphofructokinase | ATP + D-Fructose 6-phosphate → ADP + D-Fructose 1,6-bisphosphate + H+ | cytosol | 2.7.1.11 | ERR2221102.contigs.RAST.CDS.1565 or ERR2221102.contigs.RAST.CDS.1185 | -
Fructose-Bisphosphate Aldolase | D-Fructose 1,6-bisphosphate ⇌ Dihydroxyacetone phosphate + Glyceraldehyde 3-phosphate | cytosol | 4.1.2.13 | ERR2221102.contigs.RAST.CDS.2402 or ERR2221102.contigs.RAST.CDS.2722 | -
Triose-Phosphate Isomerase | Dihydroxyacetone phosphate ⇌ Glyceraldehyde 3-phosphate | cytosol | 5.3.1.1 | ERR2221102.contigs.RAST.CDS.972 | -
Glyceraldehyde-3-Phosphate Dehydrogenase | Glyceraldehyde 3-phosphate + NAD+ + phosphate ⇌ 3-Phospho-D-glyceroyl phosphate + H+ + NADH | cytosol | 1.2.1.12, 1.2.1.59 | ERR2221102.contigs.RAST.CDS.279 | -
Phosphoglycerate Kinase | 3-Phospho-D-glycerate + ATP ⇌ 3-Phospho-D-glyceroyl phosphate + ADP | cytosol | 2.7.2.3 | ERR2221102.contigs.RAST.CDS.1672 | -
Glucose-6-Phosphate Isomerase | D-Glucose 6-phosphate ⇌ D-Fructose 6-phosphate | cytosol | 5.3.1.9 | ERR2221102.contigs.RAST.CDS.1455 | -
phosphoglucomutase | beta D-Glucose 1-phosphate ⇌ beta-D-glucose 6-phosphate | cytosol | 5.4.2.2 | ERR2221102.contigs.RAST.CDS.894 | -
Phosphoglucomutase | D-Glucose 1-phosphate ⇌ D-Glucose 6-phosphate | cytosol | 5.4.2.2, 5.4.2.5, 5.4.2.8 | ERR2221102.contigs.RAST.CDS.2795 | -
ATPD-glucose 6-phosphotransferase | ATP + beta D-glucose → ADP + beta-D-glucose 6-phosphate + H+ | cytosol | 2.7.1.1 | ERR2221102.contigs.RAST.CDS.2230 or ERR2221102.contigs.RAST.CDS.601 | -
pyruvate dehydrogenase (dihydrolipoamide dehydrogenase) | dihydrolipoamide + NAD+ → H+ + lipoamide + NADH | cytosol | 1.8.1.4 | ERR2221102.contigs.RAST.CDS.2778 or ERR2221102.contigs.RAST.CDS.2778 or ERR2221102.contigs.RAST.CDS.1095 | -
Phosphofructokinase | ATP + D-Tagatose 6-phosphate → ADP + H+ + D-Tagatose 1,6-biphosphate | cytosol | 2.7.1.11 | ERR2221102.contigs.RAST.CDS.1185 or ERR2221102.contigs.RAST.CDS.1565 | -
Phosphoglycerate Mutase | D-Glycerate 2-phosphate ⇌ 3-Phospho-D-glycerate | cytosol | 5.4.2.1, 5.4.2.11, 5.4.2.12 | ERR2221102.contigs.RAST.CDS.2720 or ERR2221102.contigs.RAST.CDS.849 | -

Subsystem: Glycolysis/gluconeogenesis